Pathway: Sulfur metabolism - Theobroma cacao (cacao)
KEGG pathway tcc00920
Organism: Theobroma cacao (cacao) (Eukaryotes > Plants > Eudicots > Mallow family)
Genes are placed on KEGG's reference pathway by orthology. The organism may not use every step.
Class: Metabolism > Energy metabolism

Sulfur is an essential element for life and the metabolism of organic sulfur compounds plays an important role in the global sulfur cycle. Sulfur occurs in various oxidation states ranging from +6 in sulfate to -2 in sulfide (H2S). Sulfate reduction can occur in both an energy consuming assimilatory pathway and an energy producing dissimilatory pathway. The assimilatory pathway, which is found in a wide range of organisms, produces reduced sulfur compounds for the biosynthesis of S-containing amino acids and does not lead to direct excretion of sulfide. In the dissimilatory pathway, which is restricted to obligatory anaerobic bacterial and archaeal lineages, sulfate (or sulfur) is the terminal electron acceptor of the respiratory chain producing large quantities of inorganic sulfide. Both pathways start from the activation of sulfate by reaction with ATP to form adenylyl sulfate (APS). In the assimilatory pathway APS is converted to 3'-phosphoadenylyl sulfate (PAPS) and then reduced to sulfite, and sulfite is further reduced to sulfide by the assimilatory sulfite reductase. In the dissimilatory pathway APS is directly reduced to sulfite, and sulfite is further reduced to sulfide by the dissimilatory sulfite reductase. The capacity for oxidation of sulfur is quite widespread among bacteria and archaea, comprising phototrophs and chemolithoautotrophs. The SOX (sulfur-oxidation) system is a well-known sulfur oxidation pathway and is found in both photosynthetic and non-photosynthetic sulfur-oxidizing bacteria. Green sulfur bacteria and purple sulfur bacteria carry out anoxygenic photosynthesis with reduced sulfur compounds such as sulfide and elemental sulfur, as well as thiosulfate (in some species with the SOX system), as the electron donor for photoautotrophic growth. In some chemolithoautotrophic sulfur oxidizers (such as Thiobacillus denitrificans), it has been suggested that dissimilatory sulfur reduction enzymes operate in the reverse direction, forming a sulfur oxidation pathway from sulfite to APS and then to sulfate.

Assimilatory sulfate reduction, plants, sulfate => H2S (module M00987, complete in this genome):
1) Sulfate <=> Adenylyl sulfate. ATP + Sulfate <=> Diphosphate + Adenylyl sulfate (R00529, EC 2.7.7.4). Catalysed by 3'-phosphoadenosine 5'-phosphosulfate synthase: 18591531, APS1 (18603080).
2) Adenylyl sulfate => Sulfite. AMP + Sulfite + Glutathione disulfide <=> Adenylyl sulfate + 2 Glutathione (R05717, EC 1.8.4.9). Catalysed by adenylyl-sulfate reductase (glutathione): APR2 (18597168).
3) Sulfite <=> Hydrogen sulfide. Hydrogen sulfide + 6 Oxidized ferredoxin + 3 H2O <=> Sulfite + 6 Reduced ferredoxin + 6 H+ (R00859, EC 1.8.7.1). Catalysed by sulfite reductase (ferredoxin): SIR (18589854).

Cysteine biosynthesis, serine => cysteine (module M00021, complete in this genome):
1) L-Serine => O-Acetyl-L-serine. L-Serine + Acetyl-CoA <=> O-Acetyl-L-serine + CoA (R00586, EC 2.3.1.30). Catalysed by serine O-acetyltransferase: SERAT1;1 (18588427), 18593316, 18597312, 18610663.
2) O-Acetyl-L-serine + Hydrogen sulfide => L-Cysteine. O-Acetyl-L-serine + Hydrogen sulfide <=> L-Cysteine + Acetate (R00897, EC 2.5.1.47). Catalysed by cysteine synthase: 18593298, 18600255, 18600261, 18602339, 18602993; L-3-cyanoalanine synthase/ cysteine synthase: CYSC1 (18614120).

Further reactions:
  Adenylyl sulfate => 3'-Phosphoadenylyl sulfate. ATP + Adenylyl sulfate <=> ADP + 3'-Phosphoadenylyl sulfate (R00509, EC 2.7.1.25). Catalysed by adenylylsulfate kinase: 18600301, 18609031, APK4 (18611287); 3'-phosphoadenosine 5'-phosphosulfate synthase: 18591531, APS1.
  Sulfate <=> Adenylyl sulfate. ADP + Sulfate <=> Orthophosphate + Adenylyl sulfate (R00530, EC 2.7.7.5). Catalysed by sulfate adenylyltransferase (ADP) / adenylylsulfatase: HINT4 (18606267).
  Adenylyl sulfate => Sulfate. Adenylyl sulfate + H2O <=> AMP + Sulfate (R00531, EC 3.6.2.1). Catalysed by sulfate adenylyltransferase (ADP) / adenylylsulfatase: HINT4.
  3'-Phosphoadenylyl sulfate => Adenylyl sulfate. 3'-Phosphoadenylyl sulfate + H2O <=> Adenylyl sulfate + Orthophosphate (R00508, EC 3.1.3.7). Catalysed by 3'(2'), 5'-bisphosphate nucleotidase: HL (18593851), 18596926, 18596974; 3'(2'), 5'-bisphosphate nucleotidase / inositol polyphosphate 1-phosphatase: LOC18611884 (18611884).
  Sulfite => Sulfate. Sulfite + Oxygen + H2O <=> Sulfate + Hydrogen peroxide (R00533, EC 1.8.3.1). Catalysed by sulfite oxidase: SOX (18601002).
  S-Sulfanylglutathione => Sulfite. S-Sulfanylglutathione + Oxygen + H2O <=> Glutathione + Sulfite (R08678, EC 1.13.11.18). Catalysed by sulfur dioxygenase: 18594477, 18612233.
  Methanethiol => Hydrogen sulfide. Methanethiol + Oxygen + H2O <=> Hydrogen sulfide + Formaldehyde + Hydrogen peroxide (R01851, EC 1.8.3.4). Catalysed by methanethiol oxidase: SBP2 (18602629).
  Thiosulfate => Sulfite. Thiosulfate + Cyanide ion <=> Sulfite + Thiocyanate (R01931, EC 2.8.1.1). Catalysed by thiosulfate/3-mercaptopyruvate sulfurtransferase: 18594871.

Compounds on the reference map, across all species:
Acetate; Succinate; 3'-Phosphoadenylyl sulfate; Adenosine 3',5'-bisphosphate; Sulfate; L-Serine; L-Methionine; Acetaldehyde; Sulfur; Sulfite; L-Cysteine; L-Homocysteine; Propanoate; Adenylyl sulfate; Taurine; L-Homoserine; Hydrogen sulfide; Thiosulfate; Methanethiol; Acrylic acid; Dimethyl sulfide; Propenoyl-CoA; O-Acetyl-L-serine; 3-Hydroxypropanoate; O-Succinyl-L-homoserine; 4-Methylthio-2-oxobutanoic acid; Trithionate; Tetrathionate; S-Methyl-L-methionine; 2-(Methylthio)ethanesulfonate; S,S-Dimethyl-beta-propiothetin; 3-(Methylthio)propanoate; Dimethyl sulfone; Dimethyl sulfoxide; Methanesulfonic acid; Alkanesulfonate; S-Sulfanylglutathione; Polysulfide; 3-(Methylthio)propanoyl-CoA; 3-(Methylthio)acryloyl-CoA; (2R)-2-Hydroxy-4-(methylsulfanyl)butanoate; (2R)-4-(Dimethylsulfaniumyl)-2-hydroxybutanoate; Protein-trisulfide; 3-Aminopropyl(dimethyl)sulfanium; 3-Dimethylsulfoniopropionaldehyde

Modules complete in this genome:
  Cysteine biosynthesis, serine => cysteine (M00021)
  Assimilatory sulfate reduction, plants, sulfate => H2S (M00987)

Related pathways:
  Glycine, serine and threonine metabolism; Cysteine and methionine metabolism; Propanoate metabolism
